Clusters of the STRING functional association network
Organism: Heyndrickxia coagulans
Each line gives the genes, then the name.

AB434_0386, AB434_0387, AB434_0388, AB434_0389, AB434_0390 -> Mixed, incl. Response to pH, and Helix_turn_helix, Lux Regulon
AB434_0178, AB434_0179, AB434_0332, AB434_0333, AB434_0334, AB434_0335, AB434_0336, AB434_1593, AB434_1594, AB434_2042, AB434_2477, AB434_2478, AB434_2479, AB434_3019, AB434_3121, AB434_3122, AB434_3123 -> Mostly uncharacterized, incl. Bacterial PH domain, and AAA domain
AB434_0178, AB434_0179, AB434_1593, AB434_1594, AB434_2042, AB434_2477, AB434_2478, AB434_2479, AB434_3019, AB434_3121, AB434_3122, AB434_3123 -> Mostly uncharacterized, incl. Protein of unknown function DUF421, and Protein of unknown function DUF1189
AB434_1593, AB434_1594, AB434_2042, AB434_3019, AB434_3121, AB434_3122 -> Mixed, incl. Protein of unknown function DUF1189, and Methyltransferase type 11
AB434_0332, AB434_0333, AB434_0334, AB434_0335, AB434_0336 -> Bacterial PH domain, and AAA domain
AB434_1974, nnrE, AB434_1976, AB434_1977, AB434_1978, AB434_1979, AB434_1980, AB434_3110, AB434_3111, AB434_3112, AB434_3113 -> Mostly uncharacterized, incl. DSBA-like thioredoxin domain, and UDP-glucose metabolic process
AB434_1974, nnrE, AB434_1976, AB434_1977, AB434_3113 -> Mixed, incl. UDP-glucose metabolic process, and NUDIX domain
AB434_0139, AB434_0141, AB434_0142, AB434_0143, AB434_0219, AB434_0237, AB434_0238, AB434_0239, AB434_0240, AB434_0241, AB434_0269, AB434_0491, AB434_0492, AB434_0493, AB434_0777, AB434_0778, AB434_0781, AB434_0782, AB434_0783, AB434_0809, AB434_0810, AB434_0811, AB434_0812, AB434_0813, AB434_0814, AB434_0963, AB434_0964, AB434_0965, AB434_0966, AB434_0968, AB434_0969, AB434_0971, AB434_0972, AB434_0973, AB434_0974, AB434_1009, AB434_1182, AB434_1905, AB434_1906, AB434_1907, AB434_1936, AB434_2959, AB434_2960, AB434_2961, AB434_2962, AB434_2963, AB434_2964, AB434_2965, AB434_2966, AB434_2967, AB434_3082, AB434_3115, AB434_3116, AB434_3117, AB434_3118, AB434_3119, AB434_3751, AB434_3752, AB434_3753, AB434_3754 -> Mixed, incl. ABC transporter-like, ATP-binding domain, and ABC3 transporter permease protein domain
AB434_0139, AB434_0141, AB434_0142, AB434_0143, AB434_0219, AB434_0269, AB434_0491, AB434_0492, AB434_0493, AB434_0777, AB434_0778, AB434_0781, AB434_0782, AB434_0783, AB434_0809, AB434_0810, AB434_0811, AB434_0812, AB434_0813, AB434_0814, AB434_0963, AB434_0964, AB434_0965, AB434_0966, AB434_0968, AB434_0969, AB434_0971, AB434_0972, AB434_1009, AB434_1905, AB434_1906, AB434_1907, AB434_3082, AB434_3115, AB434_3116, AB434_3117, AB434_3118, AB434_3119, AB434_3751, AB434_3752, AB434_3753, AB434_3754 -> Mixed, incl. ABC transporter-like, ATP-binding domain, and Transcriptional regulator PadR-like family
AB434_0139, AB434_0141, AB434_0142, AB434_0143, AB434_0219, AB434_0269, AB434_0491, AB434_0492, AB434_0493, AB434_0777, AB434_0778, AB434_0781, AB434_0782, AB434_0783, AB434_0809, AB434_0810, AB434_0811, AB434_0812, AB434_0813, AB434_0814, AB434_1009, AB434_1905, AB434_1906, AB434_1907, AB434_3082, AB434_3115, AB434_3116, AB434_3117, AB434_3118, AB434_3119, AB434_3751, AB434_3752, AB434_3753, AB434_3754 -> Mixed, incl. ABC transporter-like, ATP-binding domain, and Transcriptional regulator PadR-like family
AB434_0139, AB434_0141, AB434_0142, AB434_0143, AB434_0219, AB434_0269, AB434_0491, AB434_0492, AB434_0493, AB434_0777, AB434_0778, AB434_0781, AB434_0782, AB434_0783, AB434_0809, AB434_0810, AB434_0811, AB434_0812, AB434_0813, AB434_0814, AB434_1009, AB434_1905, AB434_1906, AB434_1907, AB434_3115, AB434_3116, AB434_3117, AB434_3118, AB434_3119 -> Mixed, incl. ABC transporter-like, ATP-binding domain, and ABC-2 family transporter protein
AB434_0219, AB434_0269, AB434_0491, AB434_0492, AB434_0493, AB434_0777, AB434_0778, AB434_0781, AB434_0782, AB434_0783, AB434_0809, AB434_0810, AB434_0811, AB434_0812, AB434_0813, AB434_0814, AB434_1009, AB434_1905, AB434_1906, AB434_1907 -> Mixed, incl. ABC-2 family transporter protein, and ABC transporter-like, ATP-binding domain
AB434_0219, AB434_0269, AB434_0491, AB434_0492, AB434_0493, AB434_0777, AB434_0778, AB434_0781, AB434_0782, AB434_0783, AB434_1009, AB434_1905, AB434_1906, AB434_1907 -> ABC-2 family transporter protein, and ABC transporter-like, ATP-binding domain
AB434_0491, AB434_0492, AB434_0493, AB434_0781, AB434_0782, AB434_0783 -> ABC-2 family transporter protein, and Sulfate transport
AB434_0219, AB434_0269, AB434_1009, AB434_1905, AB434_1906, AB434_1907 -> ABC transporter, lipoprotein release, LolD-like, and ABC transporter-like, ATP-binding domain
AB434_0809, AB434_0810, AB434_0811, AB434_0812, AB434_0813, AB434_0814 -> Mixed, incl. Calycin, and Transcription regulator PadR, N-terminal
AB434_3115, AB434_3116, AB434_3117, AB434_3118, AB434_3119 -> Mixed, incl. VanZ-like, and ABC-2 family transporter protein
AB434_0963, AB434_0964, AB434_0965, AB434_0966, AB434_0968, AB434_0969, AB434_0971, AB434_0972 -> Mixed, incl. Transcription regulator HTH, GntR, and RNA-directed DNA polymerase activity
AB434_0237, AB434_0238, AB434_0239, AB434_0240, AB434_0241, AB434_0973, AB434_0974, AB434_1182, AB434_1936, AB434_2959, AB434_2960, AB434_2961, AB434_2962, AB434_2963, AB434_2964, AB434_2965, AB434_2966, AB434_2967 -> Mixed, incl. ABC3 transporter permease protein domain, and MacB, ATP-binding domain
AB434_2959, AB434_2960, AB434_2961, AB434_2962, AB434_2963, AB434_2964, AB434_2965 -> Mixed, incl. MacB, ATP-binding domain, and FtsX-like permease family
AB434_0238, AB434_0239, AB434_0240, AB434_1182, AB434_1936 -> FtsX-like permease family, and MacB, ATP-binding domain
AB434_0255, AB434_0256, AB434_0349, AB434_0350, AB434_0351, AB434_0352, AB434_0353, AB434_0694, AB434_0695, AB434_1052, AB434_1453, AB434_1454, AB434_1581, AB434_1582, potA, AB434_1584, AB434_1585, AB434_1586, AB434_1793, AB434_1794, AB434_1795, AB434_1796, AB434_1799, AB434_1800, AB434_1802, AB434_1804, AB434_1805, AB434_1806, AB434_1807, AB434_1808, AB434_1809 -> Mixed, incl. Organic cation transport, and MarR-type HTH domain
AB434_0255, AB434_0256, AB434_0349, AB434_0350, AB434_0351, AB434_0352, AB434_0353, AB434_0694, AB434_0695, AB434_1052, AB434_1453, AB434_1454, AB434_1581, AB434_1582, potA, AB434_1584, AB434_1585, AB434_1586, AB434_1804, AB434_1805, AB434_1806, AB434_1807, AB434_1808, AB434_1809 -> Mixed, incl. Organic cation transport, and ABC transporters
AB434_0349, AB434_0350, AB434_0351, AB434_0352, AB434_0353, AB434_1052, AB434_1453, AB434_1454, AB434_1804, AB434_1805, AB434_1806, AB434_1807, AB434_1808, AB434_1809 -> Mixed, incl. Glycine betaine transport, and MarR-type HTH domain
AB434_1453, AB434_1454, AB434_1804, AB434_1805, AB434_1806, AB434_1807 -> Glycine betaine transport, and Glycine betaine transport ATP-binding subunit
AB434_0349, AB434_0350, AB434_0351, AB434_0352, AB434_0353, AB434_1052 -> Mixed, incl. Mtb iron assimilation by chelation, and Alkylbase DNA N-glycosylase activity
AB434_0255, AB434_0256, AB434_0694, AB434_0695, AB434_1581, AB434_1582, potA, AB434_1584, AB434_1585, AB434_1586 -> Mixed, incl. Polyamine transport, and Helix-turn-helix XRE-family like proteins
AB434_1582, potA, AB434_1584, AB434_1585, AB434_1586 -> Polyamine transport, and ABC-type polyamine transporter activity
AB434_1793, AB434_1794, AB434_1795, AB434_1796, AB434_1799, AB434_1800, AB434_1802 -> Mixed, incl. Transcription regulator HTH-like, and Transmembrane secretion effector
AB434_0186, AB434_0187, AB434_0188, AB434_0189, AB434_0829, AB434_0830, AB434_0831, AB434_0832, AB434_1006, AB434_1007, AB434_1465, AB434_1466, AB434_1489, AB434_1490, AB434_1491, AB434_1492, AB434_1493, AB434_1494, AB434_1495, AB434_2167, AB434_2168, AB434_2169, AB434_2170, AB434_2857, mntR, AB434_2859, AB434_2861, AB434_2862, AB434_2863, AB434_3003, mntH, AB434_3147, AB434_3148, AB434_3149, AB434_3160, AB434_3161, AB434_3480, AB434_3481, AB434_3482, AB434_3483, AB434_3484, AB434_3925, AB434_3926 -> Mixed, incl. Transition metal ion homeostasis, and Transition metal ion transport
AB434_0186, AB434_0187, AB434_0188, AB434_0189, AB434_1006, AB434_1007, AB434_2857, mntR, AB434_2859, AB434_2861, AB434_2862, AB434_2863, AB434_3003, mntH, AB434_3147, AB434_3148, AB434_3149, AB434_3160, AB434_3161, AB434_3480, AB434_3481, AB434_3482, AB434_3483, AB434_3484, AB434_3926 -> Mixed, incl. Ferric-uptake regulator, and Transition metal ion transport
AB434_1006, AB434_1007, AB434_2857, mntR, AB434_2859, AB434_2861, AB434_2862, AB434_2863, mntH, AB434_3147, AB434_3148, AB434_3149, AB434_3160, AB434_3161, AB434_3480, AB434_3481, AB434_3482, AB434_3483, AB434_3484, AB434_3926 -> Mixed, incl. Transition metal ion transport, and Activator
AB434_1006, AB434_1007, AB434_2857, mntR, AB434_2859, AB434_2861, AB434_2862, AB434_2863, mntH, AB434_3480, AB434_3481, AB434_3482, AB434_3483, AB434_3484, AB434_3926 -> Mostly uncharacterized, incl. Symport, and Activator
AB434_3480, AB434_3481, AB434_3482, AB434_3483, AB434_3484, AB434_3926 -> Mixed, incl. Cell adhesion, and Ferric-uptake regulator
mntR, AB434_2859, AB434_2861, AB434_2862, AB434_2863, mntH -> Mixed, incl. Symport, and Activator
AB434_3147, AB434_3148, AB434_3149, AB434_3160, AB434_3161 -> Mixed, incl. Nucleoside recognition, and Transition metal ion binding
AB434_0186, AB434_0187, AB434_0188, AB434_0189, AB434_3003 -> Mixed, incl. Cobalamin metabolic process, and CoA-binding
AB434_0829, AB434_0830, AB434_0831, AB434_0832, AB434_1465, AB434_1466, AB434_1489, AB434_1490, AB434_1491, AB434_1492, AB434_1493, AB434_1494, AB434_1495, AB434_2167, AB434_2168, AB434_2169, AB434_2170 -> Mixed, incl. Iron ion homeostasis, and Periplasmic binding protein
AB434_0829, AB434_0830, AB434_0831, AB434_0832, AB434_1492, AB434_1493, AB434_1494, AB434_1495, AB434_2167, AB434_2168, AB434_2169, AB434_2170 -> FecCD transport family, and Periplasmic binding protein
AB434_0830, AB434_0831, AB434_0832, AB434_1492, AB434_1493, AB434_1494, AB434_1495 -> Mixed, incl. Iron coordination entity transport, and Periplasmic binding protein
